# Metabolism of xenobiotics by cytochrome P450 - Lepidochelys kempii (Atlantic ridley)
KEGG pathway lkp00980
Organism: Lepidochelys kempii (Atlantic ridley) (Eukaryotes > Animals > Reptiles > Testudines)
The steps and any description are KEGG's general ones. This genome's genes are matched to them by orthology.
Only part of this genome's gene assignments is listed here.
Class: Metabolism > Xenobiotics biodegradation and metabolism

## Reactions
- (1R,2S)-Naphthalene 1,2-oxide => (1R)-Hydroxy-(2R)-glutathionyl-1,2-dihydronaphthalene. (1R,2S)-Naphthalene 1,2-oxide + Glutathione <=> (1R)-Hydroxy-(2R)-glutathionyl-1,2-dihydronaphthalene (R07002, EC 2.5.1.18). Catalysed by prostaglandin-H2 D-isomerase / glutathione transferase: HPGDS (140910236); glutathione S-transferase kappa 1: 140897715, GSTK1 (140905613); glutathione S-transferase P: GSTP1 (140912381).
- (1R,2S)-Naphthalene 1,2-oxide => 1,2-Dihydronaphthalene-1,2-diol. (1R,2S)-Naphthalene 1,2-oxide + H2O <=> 1,2-Dihydronaphthalene-1,2-diol (R07013, EC 3.3.2.9). Catalysed by microsomal epoxide hydrolase: 140909361, EPHX1 (140909441).
- (1S,2R)-Naphthalene 1,2-oxide => (1R)-Glutathionyl-(2R)-hydroxy-1,2-dihydronaphthalene. (1S,2R)-Naphthalene 1,2-oxide + Glutathione <=> (1R)-Glutathionyl-(2R)-hydroxy-1,2-dihydronaphthalene (R07003, EC 2.5.1.18). Catalysed by prostaglandin-H2 D-isomerase / glutathione transferase: HPGDS; glutathione S-transferase kappa 1: 140897715, GSTK1; glutathione S-transferase P: GSTP1.
- (1S,2R)-Naphthalene 1,2-oxide => (1S)-Hydroxy-(2S)-glutathionyl-1,2-dihydronaphthalene. (1S,2R)-Naphthalene 1,2-oxide + Glutathione <=> (1S)-Hydroxy-(2S)-glutathionyl-1,2-dihydronaphthalene (R07004, EC 2.5.1.18). Catalysed by prostaglandin-H2 D-isomerase / glutathione transferase: HPGDS; glutathione S-transferase kappa 1: 140897715, GSTK1; glutathione S-transferase P: GSTP1.
- (1S,2R)-Naphthalene 1,2-oxide => 1,2-Dihydronaphthalene-1,2-diol. (1S,2R)-Naphthalene 1,2-oxide + H2O <=> 1,2-Dihydronaphthalene-1,2-diol (R07014, EC 3.3.2.9). Catalysed by microsomal epoxide hydrolase: 140909361, EPHX1.
- 1-Nitronaphthalene-7,8-oxide => 1-Nitro-7-hydroxy-8-glutathionyl-7,8-dihydronaphthalene. 1-Nitronaphthalene-7,8-oxide + Glutathione <=> 1-Nitro-7-hydroxy-8-glutathionyl-7,8-dihydronaphthalene (R07023, EC 2.5.1.18). Catalysed by prostaglandin-H2 D-isomerase / glutathione transferase: HPGDS; glutathione S-transferase kappa 1: 140897715, GSTK1; glutathione S-transferase P: GSTP1.
- 1-Nitronaphthalene-7,8-oxide => 1-Nitro-7-glutathionyl-8-hydroxy-7,8-dihydronaphthalene. 1-Nitronaphthalene-7,8-oxide + Glutathione <=> 1-Nitro-7-glutathionyl-8-hydroxy-7,8-dihydronaphthalene (R07024, EC 2.5.1.18). Catalysed by prostaglandin-H2 D-isomerase / glutathione transferase: HPGDS; glutathione S-transferase kappa 1: 140897715, GSTK1; glutathione S-transferase P: GSTP1.
- 1-Nitronaphthalene-5,6-oxide => 1-Nitro-5-hydroxy-6-glutathionyl-5,6-dihydronaphthalene. 1-Nitronaphthalene-5,6-oxide + Glutathione <=> 1-Nitro-5-hydroxy-6-glutathionyl-5,6-dihydronaphthalene (R07025, EC 2.5.1.18). Catalysed by prostaglandin-H2 D-isomerase / glutathione transferase: HPGDS; glutathione S-transferase kappa 1: 140897715, GSTK1; glutathione S-transferase P: GSTP1.
- 1-Nitronaphthalene-5,6-oxide => 1-Nitro-5-glutathionyl-6-hydroxy-5,6-dihydronaphthalene. 1-Nitronaphthalene-5,6-oxide + Glutathione <=> 1-Nitro-5-glutathionyl-6-hydroxy-5,6-dihydronaphthalene (R07026, EC 2.5.1.18). Catalysed by prostaglandin-H2 D-isomerase / glutathione transferase: HPGDS; glutathione S-transferase kappa 1: 140897715, GSTK1; glutathione S-transferase P: GSTP1.
- 1-Nitronaphthalene-5,6-oxide => 1-Nitro-5,6-dihydroxy-dihydronaphthalene. 1-Nitronaphthalene-5,6-oxide + H2O <=> 1-Nitro-5,6-dihydroxy-dihydronaphthalene (R07027, EC 3.3.2.9). Catalysed by microsomal epoxide hydrolase: 140909361, EPHX1.
- Bromobenzene-3,4-oxide => 3,4-Dihydro-3-hydroxy-4-S-glutathionyl bromobenzene. Bromobenzene-3,4-oxide + Glutathione <=> 3,4-Dihydro-3-hydroxy-4-S-glutathionyl bromobenzene (R07069, EC 2.5.1.18). Catalysed by prostaglandin-H2 D-isomerase / glutathione transferase: HPGDS; glutathione S-transferase kappa 1: 140897715, GSTK1; glutathione S-transferase P: GSTP1.
- Bromobenzene-3,4-oxide => Bromobenzene-3,4-dihydrodiol. Bromobenzene-3,4-oxide + H2O <=> Bromobenzene-3,4-dihydrodiol (R07071, EC 3.3.2.9). Catalysed by microsomal epoxide hydrolase: 140909361, EPHX1.
- Bromobenzene-2,3-oxide => 2,3-Dihydro-2-S-glutathionyl-3-hydroxy bromobenzene. Bromobenzene-2,3-oxide + Glutathione <=> 2,3-Dihydro-2-S-glutathionyl-3-hydroxy bromobenzene (R07070, EC 2.5.1.18). Catalysed by prostaglandin-H2 D-isomerase / glutathione transferase: HPGDS; glutathione S-transferase kappa 1: 140897715, GSTK1; glutathione S-transferase P: GSTP1.
- Bromobenzene-2,3-oxide => Bromobenzene-2,3-dihydrodiol. Bromobenzene-2,3-oxide + H2O <=> Bromobenzene-2,3-dihydrodiol (R07072, EC 3.3.2.9). Catalysed by microsomal epoxide hydrolase: 140909361, EPHX1.
- Benzo[a]pyrene => Benzo[a]pyrene-4,5-oxide + Benzo[a]pyrene-9,10-oxide + Benzo[a]pyrene-7,8-oxide. Benzo[a]pyrene + NADPH + Oxygen + H+ <=> Benzo[a]pyrene-9,10-oxide + NADP+ + H2O (R07079, EC 1.14.14.1). Catalysed by cytochrome P450 family 1 subfamily B1: CYP1B1 (140909339).
- Benzo[a]pyrene-7,8-oxide => Benzo[a]pyrene-7,8-dihydrodiol. Benzo[a]pyrene-7,8-oxide + H2O <=> Benzo[a]pyrene-7,8-dihydrodiol (R07082, EC 3.3.2.9). Catalysed by microsomal epoxide hydrolase: 140909361, EPHX1.
- Benzo[a]pyrene-7,8-dihydrodiol => 7,8-Dihydro-7-hydroxy-8-S-glutathionyl-benzo[a]pyrene. Benzo[a]pyrene-7,8-dihydrodiol + Glutathione <=> 7,8-Dihydro-7-hydroxy-8-S-glutathionyl-benzo[a]pyrene + H2O (R07084, EC 2.5.1.18). Catalysed by prostaglandin-H2 D-isomerase / glutathione transferase: HPGDS; glutathione S-transferase kappa 1: 140897715, GSTK1; glutathione S-transferase P: GSTP1.
- Benzo[a]pyrene-7,8-dihydrodiol => Benzo[a]pyrene-7,8-dihydrodiol-9,10-oxide. Benzo[a]pyrene-7,8-dihydrodiol + NADPH + Oxygen + H+ <=> Benzo[a]pyrene-7,8-dihydrodiol-9,10-oxide + NADP+ + H2O (R07085, EC 1.14.14.1). Catalysed by cytochrome P450 family 1 subfamily B1: CYP1B1.
- 9-Hydroxybenzo[a]pyrene => 9-Hydroxybenzo[a]pyrene-4,5-oxide. 9-Hydroxybenzo[a]pyrene + NADPH + Oxygen + H+ <=> 9-Hydroxybenzo[a]pyrene-4,5-oxide + NADP+ + H2O (R07087, EC 1.14.14.1). Catalysed by cytochrome P450 family 1 subfamily B1: CYP1B1.
- Benzo[a]pyrene-4,5-oxide => 4,5-Dihydro-4-hydroxy-5-S-glutathionyl-benzo[a]pyrene. Benzo[a]pyrene-4,5-oxide + Glutathione <=> 4,5-Dihydro-4-hydroxy-5-S-glutathionyl-benzo[a]pyrene (R07083, EC 2.5.1.18). Catalysed by prostaglandin-H2 D-isomerase / glutathione transferase: HPGDS; glutathione S-transferase kappa 1: 140897715, GSTK1; glutathione S-transferase P: GSTP1.
- Benzo[a]pyrene => Benzo[a]pyrene-4,5-oxide + Benzo[a]pyrene-9,10-oxide + Benzo[a]pyrene-7,8-oxide. Benzo[a]pyrene + NADPH + Oxygen + H+ <=> Benzo[a]pyrene-7,8-oxide + NADP+ + H2O (R07080, EC 1.14.14.1). Catalysed by cytochrome P450 family 1 subfamily B1: CYP1B1.
- Benzo[a]pyrene => Benzo[a]pyrene-4,5-oxide + Benzo[a]pyrene-9,10-oxide + Benzo[a]pyrene-7,8-oxide. Benzo[a]pyrene + NADPH + Oxygen + H+ <=> Benzo[a]pyrene-4,5-oxide + NADP+ + H2O (R07081, EC 1.14.14.1). Catalysed by cytochrome P450 family 1 subfamily B1: CYP1B1.
- 2,2-Dichloroacetaldehyde => S-(2,2-Dichloro-1-hydroxy)ethyl glutathione. 2,2-Dichloroacetaldehyde + Glutathione <=> S-(2,2-Dichloro-1-hydroxy)ethyl glutathione (R07091, EC 2.5.1.18). Catalysed by prostaglandin-H2 D-isomerase / glutathione transferase: HPGDS; glutathione S-transferase kappa 1: 140897715, GSTK1; glutathione S-transferase P: GSTP1.
- 1,1-Dichloroethylene epoxide => 2-(S-Glutathionyl)acetyl chloride. 1,1-Dichloroethylene epoxide + Glutathione <=> 2-(S-Glutathionyl)acetyl chloride + Hydrochloric acid (R07092, EC 2.5.1.18). Catalysed by prostaglandin-H2 D-isomerase / glutathione transferase: HPGDS; glutathione S-transferase kappa 1: 140897715, GSTK1; glutathione S-transferase P: GSTP1.
- 2-(S-Glutathionyl)acetyl chloride => 2-(S-Glutathionyl)acetyl glutathione. 2-(S-Glutathionyl)acetyl chloride + Glutathione <=> 2-(S-Glutathionyl)acetyl glutathione + Hydrochloric acid (R07094, EC 2.5.1.18). Catalysed by prostaglandin-H2 D-isomerase / glutathione transferase: HPGDS; glutathione S-transferase kappa 1: 140897715, GSTK1; glutathione S-transferase P: GSTP1.
- Chloroacetyl chloride => S-(2-Chloroacetyl)glutathione. Chloroacetyl chloride + Glutathione <=> S-(2-Chloroacetyl)glutathione + Hydrochloric acid (R07093, EC 2.5.1.18). Catalysed by prostaglandin-H2 D-isomerase / glutathione transferase: HPGDS; glutathione S-transferase kappa 1: 140897715, GSTK1; glutathione S-transferase P: GSTP1.
- Chloral hydrate => Trichloroacetate. Chloral hydrate + NAD+ <=> Trichloroacetate + NADH + H+ (R07104, EC 1.2.1.5). Catalysed by aldehyde dehydrogenase (NAD(P)+): ALDH3B1 (140912401), 140912402.
- Chloral hydrate => Trichloroethanol. Chloral hydrate + NADH + H+ <=> Trichloroethanol + NAD+ + H2O (R07105, EC 1.1.1.1). Catalysed by S-(hydroxymethyl)glutathione dehydrogenase / alcohol dehydrogenase: 140910252; alcohol dehydrogenase 4: 140910254.
- Trichloroethene => S-(1,2-Dichlorovinyl)glutathione. Trichloroethene + Glutathione <=> S-(1,2-Dichlorovinyl)glutathione + Hydrochloric acid (R07100, EC 2.5.1.18). Catalysed by prostaglandin-H2 D-isomerase / glutathione transferase: HPGDS; glutathione S-transferase kappa 1: 140897715, GSTK1; glutathione S-transferase P: GSTP1.
- 2-Bromoacetaldehyde => S-(Formylmethyl)glutathione. 2-Bromoacetaldehyde + Glutathione <=> S-(Formylmethyl)glutathione + Hydrobromic acid (R07116, EC 2.5.1.18). Catalysed by prostaglandin-H2 D-isomerase / glutathione transferase: HPGDS; glutathione S-transferase kappa 1: 140897715, GSTK1; glutathione S-transferase P: GSTP1.
- 1,2-Dibromoethane => Glutathione episulfonium ion. 1,2-Dibromoethane + Glutathione + H+ <=> Glutathione episulfonium ion + 2 Hydrobromic acid (R07113, EC 2.5.1.18). Catalysed by prostaglandin-H2 D-isomerase / glutathione transferase: HPGDS; glutathione S-transferase kappa 1: 140897715, GSTK1; glutathione S-transferase P: GSTP1.
- Aflatoxin M1 => Aflatoxin-M1-8,9-epoxide. Aflatoxin M1 + Oxygen + NADPH + H+ <=> Aflatoxin-M1-8,9-epoxide + H2O + NADP+ (R09406, EC 1.14.14.1). Catalysed by cytochrome P450 family 2 subfamily A13: 140902367.
- Aflatoxin B1 => Aflatoxin B1-exo-8,9-epoxide. Aflatoxin B1 + Oxygen + NADPH + H+ <=> Aflatoxin B1-exo-8,9-epoxide + H2O + NADP+ (R09408, EC 1.14.14.1). Catalysed by cytochrome P450 family 2 subfamily A13: 140902367.
- Aflatoxin B1-exo-8,9-epoxide => Aflatoxin B1exo-8,9-epoxide-GSH. Aflatoxin B1-exo-8,9-epoxide + Glutathione <=> Aflatoxin B1exo-8,9-epoxide-GSH (R09409, EC 2.5.1.18). Catalysed by prostaglandin-H2 D-isomerase / glutathione transferase: HPGDS; glutathione S-transferase kappa 1: 140897715, GSTK1; glutathione S-transferase P: GSTP1.
- Aflatoxin B1-exo-8,9-epoxide => Aflatoxin B1 diol. Aflatoxin B1-exo-8,9-epoxide + H2O <=> Aflatoxin B1 diol (R09410, EC 3.3.2.9). Catalysed by microsomal epoxide hydrolase: 140909361, EPHX1.
- Aflatoxin B1 dialdehyde <=> 1,2,3,4-Tetrahydro-alpha,7-dihydroxy-beta-(hydroxymethyl)-9-methoxy-3,4-dioxocyclopenta[c][1]benzopyran-6-propanal (R09412). Catalysed by aflatoxin B1 aldehyde reductase: AKR7A2 (140900031).
- 1,2,3,4-Tetrahydro-alpha,7-dihydroxy-beta-(hydroxymethyl)-9-methoxy-3,4-dioxocyclopenta[c][1]benzopyran-6-propanal <=> 6-[2,3-Dihydroxy-1-(hydroxymethyl)propyl]-1,2-dihydro-7-hydroxy-9-methoxy-cyclopenta[c][1]benzopyran-3,4-dione (R09414). Catalysed by aflatoxin B1 aldehyde reductase: AKR7A2.
- Aflatoxin B1 dialdehyde <=> alpha-(1,2-Dihydroxyethyl)-1,2,3,4-tetrahydro-7-hydroxy-9-methoxy-3,4-dioxocyclopenta[c][1]benzopyran-6-acetaldehyde (R09413). Catalysed by aflatoxin B1 aldehyde reductase: AKR7A2.
- alpha-(1,2-Dihydroxyethyl)-1,2,3,4-tetrahydro-7-hydroxy-9-methoxy-3,4-dioxocyclopenta[c][1]benzopyran-6-acetaldehyde <=> 6-[2,3-Dihydroxy-1-(hydroxymethyl)propyl]-1,2-dihydro-7-hydroxy-9-methoxy-cyclopenta[c][1]benzopyran-3,4-dione (R09415). Catalysed by aflatoxin B1 aldehyde reductase: AKR7A2.
- 7,12-Dimethylbenz[a]anthracene => 1a,11b-Dihydro-4,9-dimethylbenz[a]anthra[3,4-b]oxirene. 7,12-Dimethylbenz[a]anthracene + Oxygen + NADPH + H+ <=> 1a,11b-Dihydro-4,9-dimethylbenz[a]anthra[3,4-b]oxirene + H2O + NADP+ (R09416, EC 1.14.14.1). Catalysed by cytochrome P450 family 1 subfamily B1: CYP1B1.
- 1a,11b-Dihydro-4,9-dimethylbenz[a]anthra[3,4-b]oxirene => trans-3,4-Dihydro-3,4-dihydroxy-7,12-dimethylbenz[a]anthracene. 1a,11b-Dihydro-4,9-dimethylbenz[a]anthra[3,4-b]oxirene + H2O <=> trans-3,4-Dihydro-3,4-dihydroxy-7,12-dimethylbenz[a]anthracene (R09417, EC 3.3.2.9). Catalysed by microsomal epoxide hydrolase: 140909361, EPHX1.
- trans-3,4-Dihydro-3,4-dihydroxy-7,12-dimethylbenz[a]anthracene => (1aalpha,2beta,3alpha,11calpha)-1a,2,3,11c-Tetrahydro-6,11-dimethylbenzo[6,7]phenanthro[3,4-b]oxirene-2,3-diol. trans-3,4-Dihydro-3,4-dihydroxy-7,12-dimethylbenz[a]anthracene + Oxygen + NADPH + H+ <=> (1aalpha,2beta,3alpha,11calpha)-1a,2,3,11c-Tetrahydro-6,11-dimethylbenzo[6,7]phenanthro[3,4-b]oxirene-2,3-diol + H2O + NADP+ (R09418, EC 1.14.14.1). Catalysed by cytochrome P450 family 1 subfamily B1: CYP1B1.
- 4-(N-Nitrosomethylamino)-1-(3-pyridyl)-1-butanone => 4-(Methylnitrosamino)-1-(3-pyridyl)-1-butanol. 4-(N-Nitrosomethylamino)-1-(3-pyridyl)-1-butanone + NADPH + H+ <=> 4-(Methylnitrosamino)-1-(3-pyridyl)-1-butanol + NADP+ (R09420, EC 1.1.1.184). Catalysed by carbonyl reductase 1: 140917794.
- 4-(Methylnitrosamino)-1-(3-pyridyl)-1-butanol => 1-(Methylnitrosoamino)-4-(3-pyridinyl)-1,4-butanediol. 4-(Methylnitrosamino)-1-(3-pyridyl)-1-butanol + Oxygen + NADPH + H+ <=> 1-(Methylnitrosoamino)-4-(3-pyridinyl)-1,4-butanediol + H2O + NADP+ (R09424, EC 1.14.14.1). Catalysed by cytochrome P450 family 2 subfamily A13: 140902367.
- 4-(Methylnitrosamino)-1-(3-pyridyl)-1-butanol => alpha-[3-[(Hydroxymethyl)nitrosoamino]propyl]-3-pyridinemethanol. 4-(Methylnitrosamino)-1-(3-pyridyl)-1-butanol + Oxygen + NADPH + H+ <=> alpha-[3-[(Hydroxymethyl)nitrosoamino]propyl]-3-pyridinemethanol + H2O + NADP+ (R09425, EC 1.14.14.1). Catalysed by cytochrome P450 family 2 subfamily A13: 140902367.
- 4-(N-Nitrosomethylamino)-1-(3-pyridyl)-1-butanone => 4-[(Hydroxymethyl)nitrosoamino]-1-(3-pyridinyl)-1-butanone. 4-(N-Nitrosomethylamino)-1-(3-pyridyl)-1-butanone + Oxygen + NADPH + H+ <=> 4-[(Hydroxymethyl)nitrosoamino]-1-(3-pyridinyl)-1-butanone + H2O + NADP+ (R09421, EC 1.14.14.1). Catalysed by cytochrome P450 family 2 subfamily A13: 140902367.
- 4-(N-Nitrosomethylamino)-1-(3-pyridyl)-1-butanone => 4-Hydroxy-4-(methylnitrosoamino)-1-(3-pyridinyl)-1-butanone. 4-(N-Nitrosomethylamino)-1-(3-pyridyl)-1-butanone + Oxygen + NADPH + H+ <=> 4-Hydroxy-4-(methylnitrosoamino)-1-(3-pyridinyl)-1-butanone + H2O + NADP+ (R09423, EC 1.14.14.1). Catalysed by cytochrome P450 family 2 subfamily A13: 140902367.
- 7,12-Dimethylbenz[a]anthracene => 7,12-Dimethylbenz[a]anthracene 5,6-oxide. 7,12-Dimethylbenz[a]anthracene + Oxygen + NADPH + H+ <=> 7,12-Dimethylbenz[a]anthracene 5,6-oxide + H2O + NADP+ (R09442, EC 1.14.14.1). Catalysed by cytochrome P450 family 1 subfamily B1: CYP1B1.
- 7,12-Dimethylbenz[a]anthracene 5,6-oxide => trans-5,6-Dihydro-5,6-dihydroxy-7,12-dimethylbenz[a]anthracene. 7,12-Dimethylbenz[a]anthracene 5,6-oxide + H2O <=> trans-5,6-Dihydro-5,6-dihydroxy-7,12-dimethylbenz[a]anthracene (R09443, EC 3.3.2.9). Catalysed by microsomal epoxide hydrolase: 140909361, EPHX1.
